Organism: Bradyrhizobium valentinum. Proteins placed by automatic annotation (unreviewed entries).

Sub-pathway: L-histidine from 5-phospho-alpha-D-ribose 1-diphosphate
Step 1 of 9: ATP phosphoribosyltransferase (EC 2.4.2.17). Genes: hisG (CP49_34360, A0A0R3LHN4)
  1-(5-phospho-beta-D-ribosyl)-ATP + diphosphate = 5-phospho-alpha-D-ribose 1-diphosphate + ATP [RHEA:18473]
Step 2 of 9: phosphoribosyl-ATP diphosphatase (EC 3.6.1.31). Genes: hisE (CP49_31845, A0A0R3KJ59), hisE (CP49_34905, A0A0R3KQU7)
  1-(5-phospho-beta-D-ribosyl)-ATP + H2O = 1-(5-phospho-beta-D-ribosyl)-5'-AMP + diphosphate + H(+) [RHEA:22828]
Step 3 of 9: phosphoribosyl-AMP cyclohydrolase (EC 3.5.4.19); phosphoribosyl-ATP diphosphatase (EC 3.6.1.31). Genes: hisI (CP49_08510, A0A0R3LWV3)
  1-(5-phospho-beta-D-ribosyl)-5'-AMP + H2O = 1-(5-phospho-beta-D-ribosyl)-5-[(5-phospho-beta-D-ribosylamino)methylideneamino]imidazole-4-carboxamide [RHEA:20049]
  1-(5-phospho-beta-D-ribosyl)-ATP + H2O = 1-(5-phospho-beta-D-ribosyl)-5'-AMP + diphosphate + H(+) [RHEA:22828]
Step 4 of 9: 1-(5-phosphoribosyl)-5-[(5-phosphoribosylamino)methylideneamino]imidazole-4-carboxamide isomerase (EC 5.3.1.16). Genes: hisA (CP49_34895, A0A0R3KY79)
  1-(5-phospho-beta-D-ribosyl)-5-[(5-phospho-beta-D-ribosylamino)methylideneamino]imidazole-4-carboxamide = 5-[(5-phospho-1-deoxy-D-ribulos-1-ylimino)methylamino]-1-(5-phospho-beta-D-ribosyl)imidazole-4-carboxamide [RHEA:15469]
Step 5 of 9: imidazole glycerol-phosphate synthase (EC 4.3.2.10). Genes: hisF (CP49_34900, A0A0R3KQN7)
  5-[(5-phospho-1-deoxy-D-ribulos-1-ylimino)methylamino]-1-(5-phospho-beta-D-ribosyl)imidazole-4-carboxamide + L-glutamine = D-erythro-1-(imidazol-4-yl)glycerol 3-phosphate + 5-amino-1-(5-phospho-beta-D-ribosyl)imidazole-4-carboxamide + L-glutamate + H(+) [RHEA:24793]
Step 5 of 9: imidazole glycerol-phosphate synthase (EC 4.3.2.10); glutaminase (EC 3.5.1.2). Genes: hisH (CP49_34890, A0A0R3KPY7)
  5-[(5-phospho-1-deoxy-D-ribulos-1-ylimino)methylamino]-1-(5-phospho-beta-D-ribosyl)imidazole-4-carboxamide + L-glutamine = D-erythro-1-(imidazol-4-yl)glycerol 3-phosphate + 5-amino-1-(5-phospho-beta-D-ribosyl)imidazole-4-carboxamide + L-glutamate + H(+) [RHEA:24793]
  L-glutamine + H2O = L-glutamate + NH4(+) [RHEA:15889]
Step 6 of 9: imidazoleglycerol-phosphate dehydratase (EC 4.2.1.19). Genes: hisB (CP49_34880, A0A0R3KQD6)
  D-erythro-1-(imidazol-4-yl)glycerol 3-phosphate = 3-(imidazol-4-yl)-2-oxopropyl phosphate + H2O [RHEA:11040]
Step 7 of 9: histidinol-phosphate transaminase (EC 2.6.1.9). Genes: hisC (CP49_29570, A0A0R3LSW9), hisC (CP49_40985, A0A0R3M4J2)
  L-histidinol phosphate + 2-oxoglutarate = 3-(imidazol-4-yl)-2-oxopropyl phosphate + L-glutamate [RHEA:23744]
Step 9 of 9: histidinol dehydrogenase (EC 1.1.1.23). Genes: hisD (CP49_23120, A0A0R3LPH6)
  L-histidinol + 2 NAD(+) + H2O = L-histidine + 2 NADH + 3 H(+) [RHEA:20641]

Pathway: L-histidine biosynthesis (amino-acid biosynthesis) in Bradyrhizobium valentinum.
